Ubiquinone and other terpenoid-quinone biosynthesis in Desulfovibrio desulfuricans subsp desulfuricans DSM 642
Subsystem of AGORA2 Desulfovibrio desulfuricans subsp desulfuricans DSM 642, a genome-scale metabolic model of Desulfovibrio desulfuricans subsp desulfuricans DSM 642, version 2.01. It holds 21 reactions and 5 genes.

1. oxidoreductase, EC 1.14.13.-
   2-Octaprenyl-3-methyl-6-methoxy-1,4-benzoquinone + NADPH + O2 → H2O + NADP+ + 2-Octaprenyl-3-methyl-5-hydroxy-6-methoxy-1,4-benzoquinone  (cytosol)

2. 3-demethylubiquinone-9 3-o-methyltransferase, EC 2.1.1.64
   S-Adenosyl-L-methionine + 2-Octaprenyl-3-methyl-5-hydroxy-6-methoxy-1,4-benzoquinone ⇌ S-Adenosyl-L-homocysteine + Ubiquinone-8  (cytosol)

3. S-adenosylmethione:2-demthylmenaquinone methyltransferase (menaquinone 8)
   2-Demethylmenaquinone 8 + S-Adenosyl-L-methionine ⇌ S-Adenosyl-L-homocysteine + H+ + Menaquinone 8  (cytosol)
   Genes: g.207114.CDS.1988

4. 2-heptaprenyl-1,4-naphthoquinone methyltransferase (EC 2.1.1.163), EC 2.1.1.-
   S-Adenosyl-L-methionine + Demethylphylloquinone ⇌ S-Adenosyl-L-homocysteine + H+ + phylloquinone  (cytosol)
   Genes: g.207114.CDS.1988

5. Chorismate pyruvate lyase, EC 4.1.3.40
   chorismate → 4-hydroxybenzoate + Pyruvate  (cytosol)

6. Hydroxybenzoate octaprenyltransferase, EC 2.5.1.39
   4-hydroxybenzoate + all-trans-Octaprenyl diphosphate → 3-Octaprenyl-4-hydroxybenzoate + Diphosphate  (cytosol)
   Genes: g.207114.CDS.903

7. Octaprenyl-hydroxybenzoate decarboxylase, EC 4.1.1.-
   3-Octaprenyl-4-hydroxybenzoate + H+ → 2-Octaprenylphenol + CO2  (cytosol)
   Genes: g.207114.CDS.675 or g.207114.CDS.2005

8. 2-Octaprenylphenol hydroxylase (anaerobic)
   2-Octaprenylphenol + 2 ATP + 3 H2O + NAD+ → 2-Octaprenyl-6-hydroxyphenol + 2 ADP + 3 H+ + NADH + 2 phosphate  (cytosol)

9. 2-octaprenyl-6-hydroxyphenol methylase, EC 2.1.1.222, 2.1.1.64
   2-Octaprenyl-6-hydroxyphenol + S-Adenosyl-L-methionine → 2-Octaprenyl-6-methoxyphenol + S-Adenosyl-L-homocysteine + H+  (cytosol)

10. 2-octaprenyl-6-methoxyphenol hydroxylase, EC 1.14.13.-
   2-Octaprenyl-6-methoxyphenol + O2 → 2-Octaprenyl-6-methoxy-1,4-benzoquinone + H2O  (cytosol)

11. 2-octaprenyl-6-methoxyphenol hydroxylase (anaerobic), EC 1.14.13.-
   2-Octaprenyl-6-methoxyphenol + 2 ATP + 3 H2O + NAD+ → 2-Octaprenyl-6-methoxy-1,4-benzoquinol + 2 ADP + 3 H+ + NADH + 2 phosphate  (cytosol)

12. 2-Octaprenyl-6-methoxy-benzoquinol methylase, EC 2.1.1.201
   2-Octaprenyl-6-methoxy-1,4-benzoquinol + S-Adenosyl-L-methionine → 2-Octaprenyl-3-methyl-6-methoxy- 1,4-benzoquinol + S-Adenosyl-L-homocysteine + H+  (cytosol)

13. 2-Octaprenyl-3-methyl-6-methoxy-1,4-benzoquinol hydroxylase (anaerobic), EC 1.14.13.-
   2-Octaprenyl-3-methyl-6-methoxy- 1,4-benzoquinol + 2 ATP + 3 H2O + NAD+ → 2-Octaprenyl-3-methyl-5-hydroxy-6-methoxy-1,4-benzoquinol + 2 ADP + 3 H+ + NADH + 2 phosphate  (cytosol)

14. 3-Dimethylubiquinonol 3-methyltransferase, EC 2.1.1.64
   2-Octaprenyl-3-methyl-5-hydroxy-6-methoxy-1,4-benzoquinol + S-Adenosyl-L-methionine → S-Adenosyl-L-homocysteine + H+ + Ubiquinol-8  (cytosol)

15. 2 succinyl 6 hydroxy 2 4 cyclohexadiene 1 carboxylate synthase, EC 4.2.99.20, 2.2.1.9
   2-Oxoglutarate + H+ + Isochorismate ⇌ 2-Succinyl-6-hydroxy-2,4-cyclohexadiene-1-carboxylate + CO2 + Pyruvate  (cytosol)

16. O-succinylbenzoate-CoA synthase, EC 4.2.1.-
   2-Succinyl-6-hydroxy-2,4-cyclohexadiene-1-carboxylate → H2O + o-Succinylbenzoate  (cytosol)

17. o-succinylbenzoate-CoA ligase, EC 6.2.1.26
   ATP + CoA + o-Succinylbenzoate → AMP + Diphosphate + O-Succinylbenzoyl-CoA  (cytosol)

18. naphthoate synthase, EC 4.1.3.36
   O-Succinylbenzoyl-CoA → CoA + 1,4-Dihydroxy-2-naphthoate  (cytosol)

19. 1,4-dihydroxy-2-naphthoate octaprenyltransferase (EC 2.5.1.74)
   1,4-Dihydroxy-2-naphthoate + Phytyl diphosphate ⇌ CO2 + Demethylphylloquinone + H+ + Diphosphate  (cytosol)
   Genes: g.207114.CDS.922

20. 1,4-dihydroxy-2-naphthoate octaprenyltransferase, EC 2.5.1.74
   1,4-Dihydroxy-2-naphthoate + H+ + all-trans-Octaprenyl diphosphate → 2-Demethylmenaquinol 8 + CO2 + Diphosphate  (cytosol)
   Genes: g.207114.CDS.922

21. Isochorismate Synthase
   chorismate → Isochorismate  (cytosol)

Genes: g.207114.CDS.1988, g.207114.CDS.922, g.207114.CDS.903, g.207114.CDS.675, g.207114.CDS.2005